Alternate Carbon Metabolism in Akkermansia glycaniphila
Subsystem of EMBL GEMs Akkermansia glycaniphila, a genome-scale metabolic model of Akkermansia glycaniphila. It holds 50 reactions and 38 genes.
The model file names no subsystems; reactions are grouped by the subsystem or pathway that their identifiers have in BiGG, VMH, KEGG or MetaCyc, so a group may be only a fragment of its pathway.

1. S-Propane-1,2-diol facilitated transport
   (S)-Propane-1,2-diol [extracellular space] <-> (S)-Propane-1,2-diol [cytosol]

2. Lacaldehyde reductase (S-propane-1,2-diol forming), EC 1.1.1.77
   H+ + L-Lactaldehyde + NADH <-> (S)-Propane-1,2-diol + NAD+  (cytosol)

3. Arabinose-5-phosphate isomerase, EC 5.3.1.13
   D-Ribulose 5-phosphate <-> D-Arabinose 5-phosphate  (cytosol)
   Genes: WP_067772625.1

4. N-Acetylneuraminate lyase, EC 4.1.3.3
   N-Acetylneuraminate -> N-Acetyl-D-mannosamine + Pyruvate  (cytosol)
   Genes: WP_083076906.1

5. N-acetyl-D-mannosamine kinase, EC 2.7.1.60
   N-Acetyl-D-mannosamine + ATP -> N-Acetyl-D-mannosamine 6-phosphate + ADP + H+  (cytosol)
   Genes: WP_067775801.1

6. N-acetylmannosamine 6-phosphate epimerase, EC 5.1.3.9
   N-Acetyl-D-mannosamine 6-phosphate <-> N-Acetyl-D-glucosamine 6-phosphate  (cytosol)

7. N-acetylglucosamine-6-phosphate deacetylase, EC 3.5.1.25
   N-Acetyl-D-glucosamine 6-phosphate + H2O -> Acetate + D-Glucosamine 6-phosphate  (cytosol)
   Genes: WP_067776133.1

8. Glucosamine-6-phosphate deaminase, EC 3.5.99.6
   D-Glucosamine 6-phosphate + H2O -> D-Fructose 6-phosphate + Ammonium  (cytosol)
   Genes: WP_067775984.1

9. Mannose-6-phosphate isomerase, EC 5.3.1.8
   D-Mannose 6-phosphate <-> D-Fructose 6-phosphate  (cytosol)
   Genes: WP_071133240.1

10. L-fucose isomerase, EC 5.3.1.3
   D Arabinose <-> D-Ribulose  (cytosol)
   Genes: WP_067774512.1 or WP_067776364.1

11. 2,4-dihydroxyhept-2-ene-1,7-dioic acid aldolase, EC 4.1.2.52
   2,4-Dihydroxyhept-2-enedioate -> Pyruvate + Succinic semialdehyde  (cytosol)

12. D(-)-tartrate dehydratase, EC 4.2.1.81
   D-tartrate -> H2O + Oxaloacetate  (cytosol)
   Genes: WP_067772648.1

13. L-fucose isomerase, EC 5.3.1.3
   L-Fucose <-> L-fuculose  (cytosol)
   Genes: WP_067776364.1

14. L-fuculokinase, EC 2.7.1.51
   ATP + L-fuculose -> ADP + L-Fuculose 1-phosphate + H+  (cytosol)
   Genes: WP_067776366.1

15. L-fuculose 1-phosphate aldolase, EC 4.1.2.17
   L-Fuculose 1-phosphate <-> Dihydroxyacetone phosphate + L-Lactaldehyde  (cytosol)
   Genes: WP_067776592.1

16. Alkaline phosphatase, EC 3.1.3.2
   Dihydroxyacetone phosphate + H2O -> Dihydroxyacetone + Phosphate  (cytosol)
   Genes: WP_083076552.1

17. Glycerol-3-phosphate dehydrogenase (NADP), EC 1.1.1.94
   Glycerol 3-phosphate + NADP+ <-> Dihydroxyacetone phosphate + H+ + NADPH  (cytosol)
   Genes: WP_067772273.1

18. Tagatose-bisphosphate aldolase, EC 4.1.2.40
   D-Tagatose 1,6-biphosphate <-> Dihydroxyacetone phosphate + Glyceraldehyde 3-phosphate  (cytosol)

19. L-galactonate oxidoreductase, EC 1.1.1.
   L-Galactonate + NAD+ -> H+ + NADH + D-Tagaturonate  (cytosol)

20. Glucuronate isomerase (D-galacturonate), EC 5.3.1.12
   D-Galacturonate <-> D-Tagaturonate  (cytosol)
   Genes: WP_067774123.1

21. A-galactosidase (melibiose), EC 3.2.1.22
   H2O + Melibiose -> D-Galactose + D-Glucose  (cytosol)
   Genes: WP_067775028.1

22. Galactokinase, EC 2.7.1.6
   ATP + D-Galactose <-> ADP + Alpha-D-Galactose 1-phosphate + H+  (cytosol)
   Genes: WP_067771662.1

23. UDPglucose--hexose-1-phosphate uridylyltransferase, EC 2.7.7.12
   Alpha-D-Galactose 1-phosphate + UDPglucose <-> D-Glucose 1-phosphate + UDPgalactose  (cytosol)

24. Phosphoglucomutase, EC 5.4.2.5
   D-Glucose 1-phosphate <-> D-Glucose 6-phosphate  (cytosol)
   Genes: WP_067772535.1 or WP_067777863.1

25. UDPglucose 4-epimerase, EC 5.1.3.2
   UDPglucose <-> UDPgalactose  (cytosol)
   Genes: WP_067774254.1 or WP_067777511.1

26. Galactitol-1-phosphate dehydrogenase, EC 1.1.1.251, 1.1.1.
   Galactitol 1-phosphate + NAD+ <-> H+ + NADH + D-Tagatose 6-phosphate  (cytosol)

27. Phosphofructokinase, EC 2.7.1.56
   ATP + D-Tagatose 6-phosphate -> ADP + H+ + D-Tagatose 1,6-biphosphate  (cytosol)
   Genes: WP_067775822.1

28. Glucuronate isomerase (D-glucuronate), EC 5.3.1.12
   D-Glucuronate <-> D-Fructuronate  (cytosol)
   Genes: WP_067774123.1

29. Mannonate oxidoreductase, EC 1.1.1.57
   D-Mannonate + NAD+ <-> D-Fructuronate + H+ + NADH  (cytosol)

30. Hydroxypyruvate reductase (NADH), EC 1.1.1.81
   H+ + Hydroxypyruvate + NADH -> (R)-Glycerate + NAD+  (cytosol)
   Genes: WP_067777834.1

31. Ketoinositol reductase
   Myo-Inositol + NADP+ <-> H+ + NADPH + 2-Inosose  (cytosol)
   Genes: WP_067773112.1

32. B-galactosidase, EC 3.2.1.23
   H2O + Lactose -> D-Galactose + D-Glucose  (cytosol)
   Genes: WP_067776783.1 or WP_067777431.1

33. 2-methylcitrate dehydratase, EC 4.2.1.79
   2-Methylcitrate -> Cis-2-Methylaconitate + H2O  (cytosol)

34. 2-methylisocitrate dehydratase, EC 4.2.1.99
   Cis-2-Methylaconitate + H2O <-> Methylisocitrate  (cytosol)
   Genes: WP_067776074.1

35. D-mannonate hydrolyase, EC 4.2.1.8
   D-Mannonate -> 2-Dehydro-3-deoxy-D-gluconate + H2O  (cytosol)
   Genes: WP_067774126.1

36. 2-dehydro-3-deoxygluconokinase, EC 2.7.1.45
   2-Dehydro-3-deoxy-D-gluconate + ATP -> 2-Dehydro-3-deoxy-D-gluconate 6-phosphate + ADP + H+  (cytosol)
   Genes: WP_067774129.1

37. Phosphoglycolate phosphatase, EC 3.1.3.18
   2-Phosphoglycolate + H2O -> Glycolate + Phosphate  (cytosol)
   Genes: WP_067772294.1 or WP_067774178.1 or WP_067777721.1

38. Phosphomannomutase, EC 5.4.2.8
   D-Mannose 1-phosphate <-> D-Mannose 6-phosphate  (cytosol)
   Genes: WP_083076306.1

39. Pyruvate synthase
   2-Oxobutanoate + CoA + Ferredoxin (oxidized form 4:2) <-> CO2 + H+ + Propanoyl-CoA + Ferredoxin (reduced form 4:2)  (cytosol)

40. Propanoyl-CoA: succinate CoA-transferase, EC 2.8.3.1
   Propanoyl-CoA + Succinate -> Propionate (n-C3:0) + Succinyl-CoA  (cytosol)
   Genes: WP_071133257.1

41. Acetate-CoA ligase (ADP-forming), EC 6.2.1.13
   ATP + CoA + Propionate (n-C3:0) -> ADP + Phosphate + Propanoyl-CoA  (cytosol)

42. Methylmalonyl-CoA mutase
   Succinyl-CoA -> (S)-Methylmalonyl-CoA  (cytosol)
   Genes: WP_067771562.1

43. Methylmalonyl-CoA decarboxylase, EC 4.1.1.9
   H+ + (S)-Methylmalonyl-CoA -> CO2 + Propanoyl-CoA  (cytosol)

44. Methylmalonyl-CoA epimerase, EC 5.1.99.1
   (R)-Methylmalonyl-CoA <-> (S)-Methylmalonyl-CoA  (cytosol)
   Genes: WP_067773181.1

45. Methylmalonyl-CoA mutase, EC 5.4.99.2
   Succinyl-CoA -> (R)-Methylmalonyl-CoA  (cytosol)
   Genes: WP_067771562.1 or (WP_067771559.1 and WP_067771562.1)

46. Sucrose hydrolyzing enzyme, EC 3.2.1.48
   H2O + Sucrose -> D-Fructose + D-Glucose  (cytosol)

47. Hexokinase (D-fructose:ATP), EC 2.7.1.4
   ATP + D-Fructose -> ADP + D-Fructose 6-phosphate + H+  (cytosol)
   Genes: WP_067776595.1

48. Alpha,alpha-trehalase, EC 3.2.1.28
   H2O + Trehalose -> 2 D-Glucose  (cytosol)
   Genes: WP_067773484.1

49. Xylose isomerase, EC 5.3.1.5
   D-Xylose <-> D-Xylulose  (cytosol)

50. Xylulokinase, EC 2.7.1.17
   ATP + D-Xylulose -> ADP + H+ + D-Xylulose 5-phosphate  (cytosol)

Genes: WP_067772625.1, WP_083076906.1, WP_067776133.1, WP_083076552.1, WP_067775801.1, WP_067774512.1, WP_067776364.1, WP_067774129.1, WP_067772648.1, WP_067776366.1, WP_067776592.1, WP_067772273.1, WP_067775984.1, WP_067771662.1, WP_067775028.1, WP_067774123.1, WP_067776595.1, WP_067777834.1, WP_067773112.1, WP_067776783.1, WP_067777431.1, WP_071133240.1, WP_067776074.1, WP_067773181.1, WP_067771562.1, WP_067771559.1, WP_067774126.1, WP_067775822.1, WP_067772294.1, WP_067774178.1, WP_067777721.1, WP_067772535.1, WP_067777863.1, WP_083076306.1, WP_071133257.1, WP_067773484.1, WP_067774254.1, WP_067777511.1